One subsystem of Minicystis-rosea (paromita98/RECONSTRUCTION-OF-GENOME-SCALE-METABOLIC-MODEL), a genome-scale metabolic model of Minicystis rosea: 3 reactions and 7 genes.

1. 3-oxoadipate:NAD+ oxidoreductase, EC 1.3.1.32
   H+ + NADH + Maleylacetate -> NAD + 3-Oxoadipate  (cytosol)
   Genes: NZ_CP016211_1_13020387_13018873 or NZ_CP016211_1_14442494_14441388 or NZ_CP016211_1_15299171_15297720 or NZ_CP016211_1_15517313_15515907 or NZ_CP016211_1_2927564_2926212 or NZ_CP016211_1_3965254_3966495 or NZ_CP016211_1_6728941_6727532
   KEGG R02988; MetaNetX MNXR107871

2. 3-oxoadipate:NADP+ oxidoreductase, EC 1.3.1.32
   H+ + NADPH + Maleylacetate -> NADP + 3-Oxoadipate  (cytosol)
   Genes: NZ_CP016211_1_13020387_13018873 or NZ_CP016211_1_14442494_14441388 or NZ_CP016211_1_15299171_15297720 or NZ_CP016211_1_15517313_15515907 or NZ_CP016211_1_2927564_2926212 or NZ_CP016211_1_3965254_3966495 or NZ_CP016211_1_6728941_6727532
   KEGG R02989; MetaNetX MNXR107872

3. maleylacetate reductase, EC 1.3.1.32
   H+ + NADH + 5-Methylmaleylacetate -> NAD + 2-Methyl-3-oxoadipate  (cytosol)
   Genes: NZ_CP016211_1_13020387_13018873 or NZ_CP016211_1_14442494_14441388 or NZ_CP016211_1_15299171_15297720 or NZ_CP016211_1_15517313_15515907 or NZ_CP016211_1_2927564_2926212 or NZ_CP016211_1_3965254_3966495 or NZ_CP016211_1_6728941_6727532

Subsystem: 3-chlorocatechol degradation II (ortho)